A KEGG organism pathway
Organism: Methanothrix soehngenii (Prokaryotes > Archaea > Methanobacteriota > Methanothrix)
Projected from a reference pathway through KEGG orthologs, so not all of it need apply to this organism.

Reactions
* L-Tyrosine <=> 3-(4-Hydroxyphenyl)pyruvate. L-Tyrosine + 2-Oxoglutarate <=> 3-(4-Hydroxyphenyl)pyruvate + L-Glutamate (R00734, EC 2.6.1.1, 2.6.1.9). Catalysed by aspartate aminotransferase: aspC (MCON_3113), aspC (MCON_2775), aspC (MCON_2296); histidinol-phosphate aminotransferase: hisC (MCON_1614).
* 3,4-Dihydroxy-L-phenylalanine => Dopamine. 3,4-Dihydroxy-L-phenylalanine <=> Dopamine + CO2 (R02080, EC 4.1.1.28). Catalysed by aromatic-L-amino-acid/L-tryptophan decarboxylase: MCON_0966.
* L-Tyrosine => Tyramine. L-Tyrosine <=> Tyramine + CO2 (R00736, EC 4.1.1.25, 4.1.1.28). Catalysed by aromatic-L-amino-acid/L-tryptophan decarboxylase: MCON_0966; tyrosine decarboxylase / aspartate 1-decarboxylase: MCON_2882.
* Succinate semialdehyde => Succinate. Succinate semialdehyde + NAD+ + H2O <=> Succinate + NADH + H+ (R00713, EC 1.2.1.16). Catalysed by succinate-semialdehyde dehydrogenase / glutarate-semialdehyde dehydrogenase: gabD (MCON_2755).
* Succinate semialdehyde => Succinate. Succinate semialdehyde + NADP+ + H2O <=> Succinate + NADPH + H+ (R00714, EC 1.2.1.16, 1.2.1.79). Catalysed by succinate-semialdehyde dehydrogenase / glutarate-semialdehyde dehydrogenase: gabD.

This pathway is Tyrosine metabolism - Methanothrix soehngenii.
KEGG pathway mcj00350
Class: Metabolism > Amino acid metabolism
